TMEM272
Organism: Homo sapiens
Evidence: text mining, prediction, high-throughput screens or automatic expansion of pathway diagrams; not curated as such by hand
Identifier: A0A1B0GTI8
Protein name: Transmembrane protein 272

Text-mined or predicted regulation:
Transcription factors without a cited paper, each regulates transcription of TMEM272: CTCF, EGR1, ESR1, ETS1, FOXA1, GATA2, HNF4A, MITF, STAT1, TAL1, TFAP2C [PAZAR, DoRothEA confidence D]; ZC3H8 [ReMap, DoRothEA confidence D]

Intercellular roles and location: transmembrane